# D-Amino acid metabolism - Dolichospermum sp. UHCC 0315A
KEGG pathway dou00470
Organism: Dolichospermum sp. UHCC 0315A (Prokaryotes > Bacteria > Cyanobacteriota > Dolichospermum)
Derived from the reference map by orthology, which does not show that the pathway is active here.
Class: Metabolism > Metabolism of other amino acids

Reactions
* L-Alanine <=> D-Alanine (R00401, EC 5.1.1.1). Catalysed by alanine racemase: alr1 (BMF77_00465).
* D-Alanine => D-Alanyl-D-alanine. ATP + 2 D-Alanine <=> ADP + Orthophosphate + D-Alanyl-D-alanine (R01150, EC 6.3.2.4). Catalysed by D-alanine-D-alanine ligase: ddl (BMF77_01815).
* L-Aspartate <=> D-Aspartate (R00491, EC 5.1.1.13). Catalysed by aspartate racemase: BMF77_03392.
* D-Glutamine => D-Glutamate. D-Glutamine + H2O <=> D-Glutamate + Ammonia (R01579, EC 3.5.1.2). Catalysed by glutaminase: glsA2 (BMF77_03922); phosphoribosylformylglycinamidine synthase subunit PurQ / glutaminase: purQ (BMF77_04709).
* D-Glutamate => UDP-N-acetylmuramoyl-L-alanyl-D-glutamate. ATP + UDP-N-acetylmuramoyl-L-alanine + D-Glutamate <=> ADP + Orthophosphate + UDP-N-acetylmuramoyl-L-alanyl-D-glutamate (R02783, EC 6.3.2.9). Catalysed by UDP-N-acetylmuramoylalanine--D-glutamate ligase: murD (BMF77_03012).
* D-Glutamate => N-Acetyl-D-glutamate. D-Glutamate + Acetyl-CoA <=> N-Acetyl-D-glutamate + CoA (R13096, EC 2.3.1.-). Catalysed by D-glutamate N-acetyltransferase: BMF77_02370.
* N-Acetyl-D-glutamate <=> N-Acetyl-L-glutamate (R13097, EC 5.1.1.25). Catalysed by L-Ala-D/L-Glu epimerase / N-acetyl-D-glutamate racemase: BMF77_02371.
* L-Glutamate <=> D-Glutamate (R00260, EC 5.1.1.3). Catalysed by glutamate racemase: murI (BMF77_03528).
* LL-2,6-Diaminoheptanedioate <=> meso-2,6-Diaminoheptanedioate (R02735, EC 5.1.1.7). Catalysed by diaminopimelate epimerase: dapF (BMF77_01423).
* meso-2,6-Diaminoheptanedioate => L-Lysine. meso-2,6-Diaminoheptanedioate <=> L-Lysine + CO2 (R00451, EC 4.1.1.20). Catalysed by diaminopimelate decarboxylase: lysA (BMF77_02944).
